DTTP biosynthesis in Saccharomyces pastorianus

Class: Pyrimidine metabolism. Proteins placed by automatic annotation (unreviewed entries).

Member: thymidylate synthase (EC 2.1.1.45). Genes: CDC21_1 (GRS66_004837, A0A6C1DZX4), CDC21_2 (GRS66_008020, A0A6C1E996)
  dUMP + (6R)-5,10-methylene-5,6,7,8-tetrahydrofolate = 7,8-dihydrofolate + dTMP [RHEA:12104]
